AGORA2 Bacillus megaterium NCT 2: Tetrahydrobiopterin metabolism
Organism: Bacillus megaterium NCT 2
3 reactions and 6 genes.

1. 6, 7-Dihydropteridine Reductase (DHPR), EC 1.5.1.34
   6,7-dihydrobiopterin + H+ + NADH → NAD+ + 5,6,7,8-tetrahydrobiopterin  (cytosol)
   Genes: OEA_RS21580 or OEA_RS16445 or OEA_RS02710 or OEA_RS10660

2. GTP Cyclohydrolase I (GTPCI), EC 3.5.4.16
   GTP + H2O → 7,8-dihydroneopterin 3-triphosphate(4-) + Formate + H+  (cytosol)
   Genes: 1138452.3.3871_1.peg or 1138452.3.5281_1.peg

3. NADPH:6, 7-Dihydropteridine Oxidoreductase Ec:1.5.1.34 (r0398)
   6,7-dihydrobiopterin + H+ + NADPH → NADP+ + 5,6,7,8-tetrahydrobiopterin  (cytosol)
   Genes: OEA_RS21580 or OEA_RS16445 or OEA_RS02710 or OEA_RS10660

Genes: OEA_RS21580, OEA_RS16445, OEA_RS02710, OEA_RS10660, 1138452.3.3871_1.peg, 1138452.3.5281_1.peg